Lipoprotein biosynthesis (N-acyl transfer) in Marinomonas pollencensis

Class: Protein modification. Proteins placed by automatic annotation (unreviewed entries).

Member: apolipoprotein N-acyltransferase (EC 2.3.1.269). Genes: lnt (DFP81_104129, A0A3E0DN49)
  N-terminal S-1,2-diacyl-sn-glyceryl-L-cysteinyl-[lipoprotein] + a glycerophospholipid = N-acyl-S-1,2-diacyl-sn-glyceryl-L-cysteinyl-[lipoprotein] + a 2-acyl-sn-glycero-3-phospholipid + H(+) [RHEA:48228]
